ISG15: predicted functional interactions
Reactome functional interaction network. Organism: Homo sapiens.

- ISG15 has a predicted functional interaction (classifier score) with IFI27 (0.90), IFI44 (0.89), IFIT2 (0.88), IFIT3 (0.92), MX1 (0.94), MYH9 (0.91), OAS1 (0.90), OASL (0.94), USP14 (0.91).